Phosphatidylinositol phosphate biosynthesis in Acrocarpospora macrocephala

Class: Phospholipid metabolism. Proteins placed by automatic annotation (unreviewed entries).

Member. Genes: Amac_081910 (A0A5M3X0C7)
  a CDP-1,2-diacyl-sn-glycerol + 1D-myo-inositol 3-phosphate = a 1,2-diacyl-sn-glycero-3-phospho-(1D-myo-inositol-3-phosphate) + CMP + H(+) [RHEA:60504]
  1,2-di-(9Z-octadecenoyl)-sn-glycero-3-cytidine-5'-diphosphate + 1D-myo-inositol 3-phosphate = 1,2-di-(9Z-octadecenoyl)-sn-glycero-3-phospho-(1D-myo-inositol-3-phosphate) + CMP + H(+) [RHEA:61216]
